AGORA2 Brachyspira aalborgi PC5587 p: Glycerophospholipid metabolism
Organism: Brachyspira aalborgi PC5587 p
135 reactions and 14 genes.

reaction | equation | compartment | EC | gene rule | PMID
14-methyl-hexa-decanoyl-ACP[acyl-carrier-protein] transferase | 14-methyl-hexa-decanoyl-ACP + Coenzyme A <-> acyl carrier protein + fa12coa,Anteiso-C17:0 CoA Anteisoheptadecanoyl-CoA | cytosol | 2.3.1.180 | Brachyspira_aalborgi_PC5587_p__.RAST.CDS.504 | -
2-methylbutanoyl-CoA[acyl-carrier-protein] transferase | 2-methylbutanoyl-CoA(4-) + acyl carrier protein <-> 2-methylbutanoyl-ACP,2-methylbutyryl-ACP + Coenzyme A | cytosol | 2.3.1.180 | Brachyspira_aalborgi_PC5587_p__.RAST.CDS.504 | -
12-methyl-tetra-decanoyl-ACP[acyl-carrier-protein] transferase | 12-methyl-tetra-decanoyl-ACP + Coenzyme A <-> acyl carrier protein + fa4coa,Anteiso-C15:0 CoA Anteisopentadecanoyl-CoA | cytosol | 2.3.1.180 | Brachyspira_aalborgi_PC5587_p__.RAST.CDS.504 | -
2-methylpropionyl-CoA[acyl-carrier-protein] transferase | acyl carrier protein + isobutyryl-CoA(4-) <-> 2-methylpropionyl-ACP,isobutyryl-ACP + Coenzyme A | cytosol | 2.3.1.180 | Brachyspira_aalborgi_PC5587_p__.RAST.CDS.504 | -
14-methyl-pentadecanoyl-ACP[acyl-carrier-protein] transferase | 14-methyl-pentadecanoyl-ACP + Coenzyme A <-> acyl carrier protein + fa6coa,Iso-C16:0 CoA Isohexadecanoyl-CoA | cytosol | 2.3.1.180 | Brachyspira_aalborgi_PC5587_p__.RAST.CDS.504 | -
15-methyl-hexa-decanoyl-ACP[acyl-carrier-protein] transferase | 15-methyl-hexa-decanoyl-ACP + Coenzyme A <-> acyl carrier protein + fa11coa, Iso-C17:0 CoA Isoheptadecanoyl-CoA | cytosol | 2.3.1.180 | Brachyspira_aalborgi_PC5587_p__.RAST.CDS.504 | -
13-methyl-tetra-decanoyl-ACP[acyl-carrier-protein] transferase | 13-methyl-tetra-decanoyl-ACP + Coenzyme A <-> acyl carrier protein + fa3coa,Iso-C15:0 CoA Isopentadecanoyl-CoA | cytosol | 2.3.1.180 | Brachyspira_aalborgi_PC5587_p__.RAST.CDS.504 | -
12-methyl-tridecanoyl-ACP[acyl-carrier-protein] transferase | 12-methyl-tridecanoyl-ACP + Coenzyme A <-> acyl carrier protein + fa1coa,Iso-C14:0 CoA Isotetradecanoyl-CoA | cytosol | 2.3.1.180 | Brachyspira_aalborgi_PC5587_p__.RAST.CDS.504 | -
3-methylbutanoyl-CoA[acyl-carrier-protein] transferase | acyl carrier protein + Isovaleryl-CoA <-> 3-methylbutanoyl-ACP,isovaleryl-ACP + Coenzyme A | cytosol | 2.3.1.180 | Brachyspira_aalborgi_PC5587_p__.RAST.CDS.504 | -
hexadecanoyl-ACP[acyl-carrier-protein] transferase | Coenzyme A + Palmitoyl-ACP (n-C16:0ACP) <-> acyl carrier protein + Palmitoyl-CoA (n-C16:0CoA) | cytosol | 2.3.1.180 | Brachyspira_aalborgi_PC5587_p__.RAST.CDS.504 | -
stearyl-ACP[acyl-carrier-protein] transferase | Coenzyme A + Octadecanoyl-ACP (n-C18:0ACP) <-> acyl carrier protein + Stearoyl-CoA (n-C18:0CoA) | cytosol | 2.3.1.180 | Brachyspira_aalborgi_PC5587_p__.RAST.CDS.504 | -
tetradecanoyl-ACP[acyl-carrier-protein] transferase | Coenzyme A + Myristoyl-ACP (n-C14:0ACP) <-> acyl carrier protein + Tetradecanoyl-CoA (n-C14:0CoA) | cytosol | 2.3.1.180 | Brachyspira_aalborgi_PC5587_p__.RAST.CDS.504 | -
myristoyl-1-acylglycerol-3-phosphate O-acyltransferase | 1-tetradecanoyl-sn-glycerol 3-phosphate + Tetradecanoyl-CoA (n-C14:0CoA) -> Coenzyme A + 1,2-ditetradecanoyl-sn-glycerol 3-phosphate | cytosol | 2.3.1.51 | Brachyspira_aalborgi_PC5587_p__.RAST.CDS.2035 | -
CDP-diacylglycerol synthetase (n-C14:0) | CTP + proton + 1,2-ditetradecanoyl-sn-glycerol 3-phosphate -> CDP-1,2-ditetradecanoylglycerol + Diphosphate | cytosol | 2.7.7.41 | Brachyspira_aalborgi_PC5587_p__.RAST.CDS.2563 | -
Phosphatidylglycerol synthase (n-C14:0) | CDP-1,2-ditetradecanoylglycerol + Glycerol 3-phosphate -> CMP + proton + Phosphatidylglycerophosphate (ditetradecanoyl, n-C14:0) | cytosol | 2.7.8.5 | Brachyspira_aalborgi_PC5587_p__.RAST.CDS.2469 | -
stearoyl-1-acylglycerol-3-phosphate O-acyltransferase | 1-octadecanoyl-sn-glycerol 3-phosphate + Stearoyl-CoA (n-C18:0CoA) -> Coenzyme A + 1,2-dioctadecanoyl-sn-glycerol 3-phosphate | cytosol | 2.3.1.51 | Brachyspira_aalborgi_PC5587_p__.RAST.CDS.2035 | -
CDP-diacylglycerol synthetase (n-C18:0) | CTP + proton + 1,2-dioctadecanoyl-sn-glycerol 3-phosphate -> CDP-1,2-dioctadecanoylglycerol + Diphosphate | cytosol | 2.7.7.41 | Brachyspira_aalborgi_PC5587_p__.RAST.CDS.2563 | -
Phosphatidylglycerol synthase (n-C18:0) | CDP-1,2-dioctadecanoylglycerol + Glycerol 3-phosphate -> CMP + proton + Phosphatidylglycerophosphate (dioctadecanoyl, n-C18:0) | cytosol | 2.7.8.5 | Brachyspira_aalborgi_PC5587_p__.RAST.CDS.2469 | -
phosphatidylglycerol phosphate phosphatase (n-C18:0) | Water + Phosphatidylglycerophosphate (dioctadecanoyl, n-C18:0) -> Phosphatidylglycerol (dioctadecanoyl, n-C18:0) + hydrogenphosphate | cytosol | 3.1.3.27 | - | -
stearoyl-cardiolipin synthase | 2 Phosphatidylglycerol (dioctadecanoyl, n-C18:0) <-> cardiolipin (tetraoctadecanoyl, n-C18:0) + Glycerol | cytosol | 2.7.8.- | Brachyspira_aalborgi_PC5587_p__.RAST.CDS.2348 or Brachyspira_aalborgi_PC5587_p__.RAST.CDS.1113 | -
myristoyl-cardiolipin synthase | 2 Phosphatidylglycerol (ditetradecanoyl, n-C14:0) <-> cardiolipin (tetratetradecanoyl, n-C14:0) + Glycerol | cytosol | 2.7.8.- | Brachyspira_aalborgi_PC5587_p__.RAST.CDS.2348 or Brachyspira_aalborgi_PC5587_p__.RAST.CDS.1113 | -
palmitoyl-cardiolipin synthase | 2 Phosphatidylglycerol (dihexadecanoyl, n-C16:0) <-> cardiolipin (tetrahexadecanoyl, n-C16:0) + Glycerol | cytosol | 2.7.8.- | Brachyspira_aalborgi_PC5587_p__.RAST.CDS.1113 or Brachyspira_aalborgi_PC5587_p__.RAST.CDS.2348 | -
anteisopentadecanoyl-cardiolipin synthase | 2 Phosphatidylglycerol (12-methyl-tetradecanoyl, anteiso-C15) <-> cardiolipin (12-methyl-tetradecanoyl, anteiso-C15) + Glycerol | cytosol | 2.7.8.- | Brachyspira_aalborgi_PC5587_p__.RAST.CDS.1113 or Brachyspira_aalborgi_PC5587_p__.RAST.CDS.2348 | -
anteisoheptadecanoyl-cardiolipin synthase | 2 Phosphatidylglycerol (14-methyl-hexadecanoyl, anteiso-C17) <-> cardiolipin (14-methyl-hexadecanoyl, anteiso-C17) + Glycerol | cytosol | 2.7.8.- | Brachyspira_aalborgi_PC5587_p__.RAST.CDS.1113 or Brachyspira_aalborgi_PC5587_p__.RAST.CDS.2348 | -
isotetradecanoyl-cardiolipin synthase | 2 Phosphatidylglycerol (12-methyltridecanoyl, iso-C14) <-> cardiolipin (12-methyl-tridecanoyl, iso-C14) + Glycerol | cytosol | 2.7.8.- | Brachyspira_aalborgi_PC5587_p__.RAST.CDS.2348 or Brachyspira_aalborgi_PC5587_p__.RAST.CDS.1113 | -
isopentadecanoyl-cardiolipin synthase | 2 Phosphatidylglycerol (13-methyltetradecanoyl, iso-C15) <-> cardiolipin (13-methyl-tetradecanoyl, iso-C15) + Glycerol | cytosol | 2.7.8.- | Brachyspira_aalborgi_PC5587_p__.RAST.CDS.1113 or Brachyspira_aalborgi_PC5587_p__.RAST.CDS.2348 | -
isohexadecanoyl-cardiolipin synthase | 2 Phosphatidylglycerol (14-methylpentadecanoyl, iso-C16) <-> cardiolipin (14-methyl-pentadecanoyl, iso-C16) + Glycerol | cytosol | 2.7.8.- | Brachyspira_aalborgi_PC5587_p__.RAST.CDS.2348 or Brachyspira_aalborgi_PC5587_p__.RAST.CDS.1113 | -
isoheptadecanoyl-cardiolipin synthase | 2 Phosphatidylglycerol (15-methyl-hexadecanoyl, iso-C17) <-> cardiolipin (15-methyl-hexadecanoyl, iso-C17) + Glycerol | cytosol | 2.7.8.- | Brachyspira_aalborgi_PC5587_p__.RAST.CDS.1113 or Brachyspira_aalborgi_PC5587_p__.RAST.CDS.2348 | -
Glycerol dehydrogenase | Glycerol + Nicotinamide adenine dinucleotide -> glycerone + proton + Nicotinamide adenine dinucleotide - reduced | cytosol | 1.1.1.6 | Brachyspira_aalborgi_PC5587_p__.RAST.CDS.2451 | -
Glycerol Kinase | ATP + Glycerol -> ADP + Glycerol 3-phosphate + proton | cytosol | 2.7.1.30 | Brachyspira_aalborgi_PC5587_p__.RAST.CDS.1963 | -
glycerol-3-phosphate acyltransferase (C12:0) | Dodecanoyl-ACP (n-C12:0ACP) + Glycerol 3-phosphate -> 1-acyl-sn-glycerol 3-phosphate(2-) + acyl carrier protein | cytosol | 2.3.1.15 | Brachyspira_aalborgi_PC5587_p__.RAST.CDS.1271 and Brachyspira_aalborgi_PC5587_p__.RAST.CDS.2113 | -
1-tetradecanoyl-sn-glycerol 3-phosphate O-acyltransferase (n-C12:0) | 1-acyl-sn-glycerol 3-phosphate(2-) + Dodecanoyl-ACP (n-C12:0ACP) -> acyl carrier protein + 1,2-didodecanoyl-sn-glycerol 3-phosphate | cytosol | 2.3.1.51 | Brachyspira_aalborgi_PC5587_p__.RAST.CDS.2035 | -
CDP-diacylglycerol synthetase (n-C12:0) | CTP + proton + 1,2-didodecanoyl-sn-glycerol 3-phosphate -> CDP-1,2-didodecanoylglycerol + Diphosphate | cytosol | 2.7.7.41 | Brachyspira_aalborgi_PC5587_p__.RAST.CDS.2563 | -
Phosphatidylglycerol synthase (n-C12:0) | CDP-1,2-didodecanoylglycerol + Glycerol 3-phosphate -> CMP + proton + Phosphatidylglycerophosphate (didodecanoyl, n-C12:0) | cytosol | 2.7.8.5 | Brachyspira_aalborgi_PC5587_p__.RAST.CDS.2469 | -
Lysophospholipase L1 (2-acylglycerophosphotidate, n-C12:0) | 1-acyl-sn-glycerol 3-phosphate(2-) + Water -> laurate + Glycerol 3-phosphate + proton | cytosol | 3.1.1.5 | Brachyspira_aalborgi_PC5587_p__.RAST.CDS.1502 | -
glycerol-3-phosphate acyltransferase (C14:0) | Glycerol 3-phosphate + Myristoyl-ACP (n-C14:0ACP) -> 1-tetradecanoyl-sn-glycerol 3-phosphate + acyl carrier protein | cytosol | 2.3.1.15 | Brachyspira_aalborgi_PC5587_p__.RAST.CDS.2113 and Brachyspira_aalborgi_PC5587_p__.RAST.CDS.1271 | -
1-tetradecanoyl-sn-glycerol 3-phosphate O-acyltransferase (n-C14:0) | 1-tetradecanoyl-sn-glycerol 3-phosphate + Myristoyl-ACP (n-C14:0ACP) -> acyl carrier protein + 1,2-ditetradecanoyl-sn-glycerol 3-phosphate | cytosol | 2.3.1.51 | Brachyspira_aalborgi_PC5587_p__.RAST.CDS.2035 | -
Lysophospholipase L1 (2-acylglycerophosphotidate, n-C14:0) | 1-tetradecanoyl-sn-glycerol 3-phosphate + Water -> Glycerol 3-phosphate + proton + tetradecanoate (n-C14:0) | cytosol | 3.1.1.5 | Brachyspira_aalborgi_PC5587_p__.RAST.CDS.1502 | -
glycerol-3-phosphate acyltransferase (C14:1) | Glycerol 3-phosphate + cis-tetradec-7-enoyl-[acyl-carrier protein] (n-C14:1) -> 1-tetradec-7-enoyl-sn-glycerol 3-phosphate + acyl carrier protein | cytosol | 2.3.1.15 | Brachyspira_aalborgi_PC5587_p__.RAST.CDS.2113 and Brachyspira_aalborgi_PC5587_p__.RAST.CDS.1271 | -
1-tetradec-7-enoyl-sn-glycerol 3-phosphate O-acyltransferase (n-C14:1) | 1-tetradec-7-enoyl-sn-glycerol 3-phosphate + cis-tetradec-7-enoyl-[acyl-carrier protein] (n-C14:1) -> acyl carrier protein + 1,2-ditetradec-7-enoyl-sn-glycerol 3-phosphate | cytosol | 2.3.1.51 | Brachyspira_aalborgi_PC5587_p__.RAST.CDS.2035 | -
CDP-diacylglycerol synthetase (n-C14:1) | CTP + proton + 1,2-ditetradec-7-enoyl-sn-glycerol 3-phosphate -> CDP-1,2-ditetradec-7-enoylglycerol + Diphosphate | cytosol | 2.7.7.41 | Brachyspira_aalborgi_PC5587_p__.RAST.CDS.2563 | -
Phosphatidylglycerol synthase (n-C14:1) | CDP-1,2-ditetradec-7-enoylglycerol + Glycerol 3-phosphate -> CMP + proton + Phosphatidylglycerophosphate (ditetradec-7-enoyl, n-C14:1) | cytosol | 2.7.8.5 | Brachyspira_aalborgi_PC5587_p__.RAST.CDS.2469 | -
Lysophospholipase L1 (2-acylglycerophosphotidate, n-C14:1) | 1-tetradec-7-enoyl-sn-glycerol 3-phosphate + Water -> Glycerol 3-phosphate + proton + tetradecenoate (n-C14:1) | cytosol | 3.1.1.5 | Brachyspira_aalborgi_PC5587_p__.RAST.CDS.1502 | -
glycerol-3-phosphate acyltransferase (C16:0) | Glycerol 3-phosphate + Palmitoyl-ACP (n-C16:0ACP) -> 1-hexadecanoyl-sn-glycerol 3-phosphate + acyl carrier protein | cytosol | 2.3.1.15 | Brachyspira_aalborgi_PC5587_p__.RAST.CDS.1271 and Brachyspira_aalborgi_PC5587_p__.RAST.CDS.2113 | -
palmitoyl-1-acylglycerol-3-phosphate O-acyltransferase | 1-hexadecanoyl-sn-glycerol 3-phosphate + Palmitoyl-CoA (n-C16:0CoA) -> Coenzyme A + 1,2-dihexadecanoyl-sn-glycerol 3-phosphate | cytosol | 2.3.1.51 | Brachyspira_aalborgi_PC5587_p__.RAST.CDS.2035 | -
CDP-diacylglycerol synthetase (n-C16:0) | CTP + proton + 1,2-dihexadecanoyl-sn-glycerol 3-phosphate -> CDP-1,2-dihexadecanoylglycerol + Diphosphate | cytosol | 2.7.7.41 | Brachyspira_aalborgi_PC5587_p__.RAST.CDS.2563 | -
Phosphatidylglycerol synthase (n-C16:0) | CDP-1,2-dihexadecanoylglycerol + Glycerol 3-phosphate -> CMP + proton + Phosphatidylglycerophosphate (dihexadecanoyl, n-C16:0) | cytosol | 2.7.8.5 | Brachyspira_aalborgi_PC5587_p__.RAST.CDS.2469 | -
1-hexadecanoyl-sn-glycerol 3-phosphate O-acyltransferase (n-C16:0) | 1-hexadecanoyl-sn-glycerol 3-phosphate + Palmitoyl-ACP (n-C16:0ACP) -> acyl carrier protein + 1,2-dihexadecanoyl-sn-glycerol 3-phosphate | cytosol | 2.3.1.51 | Brachyspira_aalborgi_PC5587_p__.RAST.CDS.2035 | -
Lysophospholipase L1 (2-acylglycerophosphotidate, n-C16:0) | 1-hexadecanoyl-sn-glycerol 3-phosphate + Water -> Glycerol 3-phosphate + proton + Hexadecanoate (n-C16:0) | cytosol | 3.1.1.5 | Brachyspira_aalborgi_PC5587_p__.RAST.CDS.1502 | -
glycerol-3-phosphate acyltransferase (C16:1) | Glycerol 3-phosphate + cis-hexadec-9-enoyl-[acyl-carrier protein] (n-C16:1) -> 1-hexadec-9-enoyl-sn-glycerol 3-phosphate + acyl carrier protein | cytosol | 2.3.1.15 | Brachyspira_aalborgi_PC5587_p__.RAST.CDS.1271 and Brachyspira_aalborgi_PC5587_p__.RAST.CDS.2113 | -
1-hexadec-7-enoyl-sn-glycerol 3-phosphate O-acyltransferase (n-C16:1) | 1-hexadec-9-enoyl-sn-glycerol 3-phosphate + cis-hexadec-9-enoyl-[acyl-carrier protein] (n-C16:1) -> acyl carrier protein + 1,2-dihexadec-9-enoyl-sn-glycerol 3-phosphate | cytosol | 2.3.1.51 | Brachyspira_aalborgi_PC5587_p__.RAST.CDS.2035 | -
CDP-diacylglycerol synthetase (n-C16:1) | CTP + proton + 1,2-dihexadec-9-enoyl-sn-glycerol 3-phosphate -> CDP-1,2-dihexadec-9-enoylglycerol + Diphosphate | cytosol | 2.7.7.41 | Brachyspira_aalborgi_PC5587_p__.RAST.CDS.2563 | -
Phosphatidylglycerol synthase (n-C16:1) | CDP-1,2-dihexadec-9-enoylglycerol + Glycerol 3-phosphate -> CMP + proton + Phosphatidylglycerophosphate (dihexadec-9-enoyl, n-C16:1) | cytosol | 2.7.8.5 | Brachyspira_aalborgi_PC5587_p__.RAST.CDS.2469 | -
Lysophospholipase L1 (2-acylglycerophosphotidate, n-C16:1) | 1-hexadec-9-enoyl-sn-glycerol 3-phosphate + Water -> Glycerol 3-phosphate + proton + Hexadecenoate (n-C16:1) | cytosol | 3.1.1.5 | Brachyspira_aalborgi_PC5587_p__.RAST.CDS.1502 | -
glycerol-3-phosphate acyltransferase (C18:0) | Glycerol 3-phosphate + Octadecanoyl-ACP (n-C18:0ACP) -> 1-octadecanoyl-sn-glycerol 3-phosphate + acyl carrier protein | cytosol | 2.3.1.15 | Brachyspira_aalborgi_PC5587_p__.RAST.CDS.2113 and Brachyspira_aalborgi_PC5587_p__.RAST.CDS.1271 | -
1-octadecanoyl-sn-glycerol 3-phosphate O-acyltransferase (n-C18:0) | 1-octadecanoyl-sn-glycerol 3-phosphate + Octadecanoyl-ACP (n-C18:0ACP) -> acyl carrier protein + 1,2-dioctadecanoyl-sn-glycerol 3-phosphate | cytosol | 2.3.1.51 | Brachyspira_aalborgi_PC5587_p__.RAST.CDS.2035 | -
Lysophospholipase L1 (2-acylglycerophosphotidate, n-C18:0) | 1-octadecanoyl-sn-glycerol 3-phosphate + Water -> Glycerol 3-phosphate + proton + octadecanoate (n-C18:0) | cytosol | 3.1.1.5 | Brachyspira_aalborgi_PC5587_p__.RAST.CDS.1502 | -
glycerol-3-phosphate acyltransferase (C18:1) | Glycerol 3-phosphate + cis-octadec-11-enoyl-[acyl-carrier protein] (n-C18:1) -> 1-octadec-11-enoyl-sn-glycerol 3-phosphate + acyl carrier protein | cytosol | 2.3.1.15 | Brachyspira_aalborgi_PC5587_p__.RAST.CDS.2113 and Brachyspira_aalborgi_PC5587_p__.RAST.CDS.1271 | -
1-octadec-7-enoyl-sn-glycerol 3-phosphate O-acyltransferase (n-C18:1) | 1-octadec-11-enoyl-sn-glycerol 3-phosphate + cis-octadec-11-enoyl-[acyl-carrier protein] (n-C18:1) -> acyl carrier protein + 1,2-dioctadec-11-enoyl-sn-glycerol 3-phosphate | cytosol | 2.3.1.51 | Brachyspira_aalborgi_PC5587_p__.RAST.CDS.2035 | -
CDP-diacylglycerol synthetase (n-C18:1) | CTP + proton + 1,2-dioctadec-11-enoyl-sn-glycerol 3-phosphate -> CDP-1,2-dioctadec-11-enoylglycerol + Diphosphate | cytosol | 2.7.7.41 | Brachyspira_aalborgi_PC5587_p__.RAST.CDS.2563 | -
Phosphatidylglycerol synthase (n-C18:1) | CDP-1,2-dioctadec-11-enoylglycerol + Glycerol 3-phosphate -> CMP + proton + Phosphatidylglycerophosphate (dioctadec-11-enoyl, n-C18:1) | cytosol | 2.7.8.5 | Brachyspira_aalborgi_PC5587_p__.RAST.CDS.2469 | -
Lysophospholipase L1 (2-acylglycerophosphotidate, n-C18:1) | 1-octadec-11-enoyl-sn-glycerol 3-phosphate + Water -> Glycerol 3-phosphate + proton + octadecenoate (n-C18:1) | cytosol | 3.1.1.5 | Brachyspira_aalborgi_PC5587_p__.RAST.CDS.1502 | -
anteisopentadecanoyl-glycerol-3-phosphate O-acyltransferase | fa4coa,Anteiso-C15:0 CoA Anteisopentadecanoyl-CoA + Glycerol 3-phosphate + proton -> 1-anteisopentadecanoyl-sn-glycerol 3-phosphate (12-methyl-tetradecanoyl, anteiso-C15) + Coenzyme A | cytosol | 2.3.1.15 | Brachyspira_aalborgi_PC5587_p__.RAST.CDS.2113 and Brachyspira_aalborgi_PC5587_p__.RAST.CDS.1271 | -
anteisopentadecanoyl-1-acylglycerol-3-phosphate O-acyltransferase | 1-anteisopentadecanoyl-sn-glycerol 3-phosphate (12-methyl-tetradecanoyl, anteiso-C15) + fa4coa,Anteiso-C15:0 CoA Anteisopentadecanoyl-CoA -> Coenzyme A + proton + 1,2-dianteisopentadecanoyl-sn-glycerol 3-phosphate (12-methyl-tetradecanoyl, anteiso-C15) | cytosol | 2.3.1.51 | Brachyspira_aalborgi_PC5587_p__.RAST.CDS.2035 | -
anteisopentadecanoyl-phosphatidate cytidylyltransferase | CTP + proton + 1,2-dianteisopentadecanoyl-sn-glycerol 3-phosphate (12-methyl-tetradecanoyl, anteiso-C15) -> CDP-1,2-dianteisopentadecanoylglycerol (12-methyl-tetradecanoyl, anteiso-C15) + Diphosphate | cytosol | 2.7.7.41 | Brachyspira_aalborgi_PC5587_p__.RAST.CDS.2563 | -
anteisopentadecanoyl-CDPdiacylglycerolsn-glycerol-3-phosphate 3-phosphatidyltransferase | CDP-1,2-dianteisopentadecanoylglycerol (12-methyl-tetradecanoyl, anteiso-C15) + Glycerol 3-phosphate -> CMP + proton + Phosphatidylglycerophosphate (12-methyl-tetradecanoyl, anteiso-C15) | cytosol | 2.7.8.5 | Brachyspira_aalborgi_PC5587_p__.RAST.CDS.2469 | -
anteisoheptadecanoyl-glycerol-3-phosphate O-acyltransferase | fa12coa,Anteiso-C17:0 CoA Anteisoheptadecanoyl-CoA + Glycerol 3-phosphate -> 1-anteisoheptadecanoyl-sn-glycerol 3-phosphate (14-methyl-hexadecanoyl, anteiso-C17) + Coenzyme A | cytosol | 2.3.1.15 | Brachyspira_aalborgi_PC5587_p__.RAST.CDS.1271 and Brachyspira_aalborgi_PC5587_p__.RAST.CDS.2113 | -
anteisoheptadecanoyl-1-acylglycerol-3-phosphate O-acyltransferase | 1-anteisoheptadecanoyl-sn-glycerol 3-phosphate (14-methyl-hexadecanoyl, anteiso-C17) + fa12coa,Anteiso-C17:0 CoA Anteisoheptadecanoyl-CoA -> Coenzyme A + 1,2-dianteisoheptadecanoyl-sn-glycerol 3-phosphate (14-methyl-hexadecanoyl, anteiso-C17) | cytosol | 2.3.1.51 | Brachyspira_aalborgi_PC5587_p__.RAST.CDS.2035 | -
anteisoheptadecanoyl-phosphatidate cytidylyltransferase | CTP + proton + 1,2-dianteisoheptadecanoyl-sn-glycerol 3-phosphate (14-methyl-hexadecanoyl, anteiso-C17) -> CDP-1,2-dianteisoheptadecanoylglycerol (14-methyl-hexadecanoyl, anteiso-C17) + Diphosphate | cytosol | 2.7.7.41 | Brachyspira_aalborgi_PC5587_p__.RAST.CDS.2563 | -
anteisoheptadecanoyl-CDPdiacylglycerolsn-glycerol-3-phosphate 3-phosphatidyltransferase | CDP-1,2-dianteisoheptadecanoylglycerol (14-methyl-hexadecanoyl, anteiso-C17) + Glycerol 3-phosphate -> CMP + proton + Phosphatidylglycerophosphate (14-methyl-hexadecanoyl, anteiso-C17) | cytosol | 2.7.8.5 | Brachyspira_aalborgi_PC5587_p__.RAST.CDS.2469 | -
anteisoheptadecanoyl-Phosphatidylglycerophosphate phosphohydrolase | Water + Phosphatidylglycerophosphate (14-methyl-hexadecanoyl, anteiso-C17) -> Phosphatidylglycerol (14-methyl-hexadecanoyl, anteiso-C17) + hydrogenphosphate | cytosol | 3.1.3.27 | - | -
anteisoheptadecanoyl-CDPdiacylglycerol-serine O-phosphatidyltransferase | CDP-1,2-dianteisoheptadecanoylglycerol (14-methyl-hexadecanoyl, anteiso-C17) + L-serine -> CMP + proton + Phosphatidylserine (14-methyl-hexadecanoyl, anteiso-C17) | cytosol | 2.7.8.8 | - | -
anteisoheptadecanoyl-phosphatidylserine decarboxylase | proton + Phosphatidylserine (14-methyl-hexadecanoyl, anteiso-C17) -> Carbon dioxide + Phosphatidylethanolamine (14-methyl-hexadecanoyl, anteiso-C17) | cytosol | 4.1.1.65 | - | -
isotetradecanoyl-glycerol-3-phosphate O-acyltransferase | Glycerol 3-phosphate + proton + fa1coa,Iso-C14:0 CoA Isotetradecanoyl-CoA -> 1-isotetradecanoyl-sn-glycerol 3-phosphate (12-methyl-tridecanoyl, iso-C14) + Coenzyme A | cytosol | 2.3.1.15 | Brachyspira_aalborgi_PC5587_p__.RAST.CDS.2113 and Brachyspira_aalborgi_PC5587_p__.RAST.CDS.1271 | -
isotetradecanoyl-1-acylglycerol-3-phosphate O-acyltransferase | 1-isotetradecanoyl-sn-glycerol 3-phosphate (12-methyl-tridecanoyl, iso-C14) + fa1coa,Iso-C14:0 CoA Isotetradecanoyl-CoA -> Coenzyme A + proton + 1,2-diisotetradecanoyl-sn-glycerol 3-phosphate (12-methyl-tridecanoyl, iso-C14) | cytosol | 2.3.1.51 | Brachyspira_aalborgi_PC5587_p__.RAST.CDS.2035 | -
isotetradecanoyl-phosphatidate cytidylyltransferase | CTP + proton + 1,2-diisotetradecanoyl-sn-glycerol 3-phosphate (12-methyl-tridecanoyl, iso-C14) -> CDP-1,2-diisotetradecanoylglycerol (12-methyl-tridecanoyl, iso-C14) + Diphosphate | cytosol | 2.7.7.41 | Brachyspira_aalborgi_PC5587_p__.RAST.CDS.2563 | -
isotetradecanoyl-CDPdiacylglycerolsn-glycerol-3-phosphate 3-phosphatidyltransferase | CDP-1,2-diisotetradecanoylglycerol (12-methyl-tridecanoyl, iso-C14) + Glycerol 3-phosphate -> CMP + proton + Phosphatidylglycerophosphate (12-methyltridecanoyl, iso-C14) | cytosol | 2.7.8.5 | Brachyspira_aalborgi_PC5587_p__.RAST.CDS.2469 | -
isopentadecanoyl-glycerol-3-phosphate O-acyltransferase | Glycerol 3-phosphate + proton + fa3coa,Iso-C15:0 CoA Isopentadecanoyl-CoA -> 1-isopentadecanoyl-sn-glycerol 3-phosphate (13-methyl-tetradecanoyl, iso-C15) + Coenzyme A | cytosol | 2.3.1.15 | Brachyspira_aalborgi_PC5587_p__.RAST.CDS.2113 and Brachyspira_aalborgi_PC5587_p__.RAST.CDS.1271 | -
isopentadecanoyl-1-acylglycerol-3-phosphate O-acyltransferase | 1-isopentadecanoyl-sn-glycerol 3-phosphate (13-methyl-tetradecanoyl, iso-C15) + fa3coa,Iso-C15:0 CoA Isopentadecanoyl-CoA -> Coenzyme A + proton + 1,2-diisopentadecanoyl-sn-glycerol 3-phosphate (13-methyl-tetradecanoyl, iso-C15) | cytosol | 2.3.1.51 | Brachyspira_aalborgi_PC5587_p__.RAST.CDS.2035 | -
isopentadecanoyl-phosphatidate cytidylyltransferase | CTP + proton + 1,2-diisopentadecanoyl-sn-glycerol 3-phosphate (13-methyl-tetradecanoyl, iso-C15) -> CDP-1,2-diisopentadecanoylglycerol (13-methyl-tetradecanoyl, iso-C15) + Diphosphate | cytosol | 2.7.7.41 | Brachyspira_aalborgi_PC5587_p__.RAST.CDS.2563 | -
isopentadecanoyl-CDPdiacylglycerolsn-glycerol-3-phosphate 3-phosphatidyltransferase | CDP-1,2-diisopentadecanoylglycerol (13-methyl-tetradecanoyl, iso-C15) + Glycerol 3-phosphate -> CMP + proton + Phosphatidylglycerophosphate (13-methyltetradecanoyl, iso-C15) | cytosol | 2.7.8.5 | Brachyspira_aalborgi_PC5587_p__.RAST.CDS.2469 | -
isohexadecanoyl-glycerol-3-phosphate O-acyltransferase | Glycerol 3-phosphate + proton + fa6coa,Iso-C16:0 CoA Isohexadecanoyl-CoA -> 1-isohexadecanoyl-sn-glycerol 3-phosphate (14-methyl-pentadecanoyl, iso-C16) + Coenzyme A | cytosol | 2.3.1.15 | Brachyspira_aalborgi_PC5587_p__.RAST.CDS.1271 and Brachyspira_aalborgi_PC5587_p__.RAST.CDS.2113 | -
isohexadecanoyl-1-acylglycerol-3-phosphate O-acyltransferase | 1-isohexadecanoyl-sn-glycerol 3-phosphate (14-methyl-pentadecanoyl, iso-C16) + fa6coa,Iso-C16:0 CoA Isohexadecanoyl-CoA -> Coenzyme A + proton + 1,2-diisohexadecanoyl-sn-glycerol 3-phosphate (14-methyl-pentadecanoyl, iso-C16) | cytosol | 2.3.1.51 | Brachyspira_aalborgi_PC5587_p__.RAST.CDS.2035 | -
isohexadecanoyl-phosphatidate cytidylyltransferase | CTP + proton + 1,2-diisohexadecanoyl-sn-glycerol 3-phosphate (14-methyl-pentadecanoyl, iso-C16) -> CDP-1,2-diisohexadecanoylglycerol (14-methyl-pentadecanoyl, iso-C16) + Diphosphate | cytosol | 2.7.7.41 | Brachyspira_aalborgi_PC5587_p__.RAST.CDS.2563 | -
isohexadecanoyl-CDPdiacylglycerolsn-glycerol-3-phosphate 3-phosphatidyltransferase | CDP-1,2-diisohexadecanoylglycerol (14-methyl-pentadecanoyl, iso-C16) + Glycerol 3-phosphate -> CMP + proton + Phosphatidylglycerophosphate (14-methylpentadecanoyl, iso-C16) | cytosol | 2.7.8.5 | Brachyspira_aalborgi_PC5587_p__.RAST.CDS.2469 | -
isoheptadecanoyl-glycerol-3-phosphate O-acyltransferase | Glycerol 3-phosphate + fa11coa, Iso-C17:0 CoA Isoheptadecanoyl-CoA -> 1-isoheptadecanoyl-sn-glycerol 3-phosphate (15-methyl-hexadecanoyl, iso-C17) + Coenzyme A | cytosol | 2.3.1.15 | Brachyspira_aalborgi_PC5587_p__.RAST.CDS.2113 and Brachyspira_aalborgi_PC5587_p__.RAST.CDS.1271 | -
isoheptadecanoyl-1-acylglycerol-3-phosphate O-acyltransferase | 1-isoheptadecanoyl-sn-glycerol 3-phosphate (15-methyl-hexadecanoyl, iso-C17) + fa11coa, Iso-C17:0 CoA Isoheptadecanoyl-CoA -> Coenzyme A + 1,2-diisoheptadecanoyl-sn-glycerol 3-phosphate (15-methyl-hexadecanoyl, iso-C17) | cytosol | 2.3.1.51 | Brachyspira_aalborgi_PC5587_p__.RAST.CDS.2035 | -
isoheptadecanoyl-phosphatidate cytidylyltransferase | CTP + proton + 1,2-diisoheptadecanoyl-sn-glycerol 3-phosphate (15-methyl-hexadecanoyl, iso-C17) -> CDP-1,2-diisoheptadecanoylglycerol (15-methyl-hexadecanoyl, iso-C17) + Diphosphate | cytosol | 2.7.7.41 | Brachyspira_aalborgi_PC5587_p__.RAST.CDS.2563 | -
isoheptadecanoyl-CDPdiacylglycerolsn-glycerol-3-phosphate 3-phosphatidyltransferase | CDP-1,2-diisoheptadecanoylglycerol (15-methyl-hexadecanoyl, iso-C17) + Glycerol 3-phosphate -> CMP + proton + Phosphatidylglycerophosphate (15-methyl-hexadecanoyl, iso-C17) | cytosol | 2.7.8.5 | Brachyspira_aalborgi_PC5587_p__.RAST.CDS.2469 | -
isoheptadecanoyl-Phosphatidylglycerophosphate phosphohydrolase | Water + Phosphatidylglycerophosphate (15-methyl-hexadecanoyl, iso-C17) -> Phosphatidylglycerol (15-methyl-hexadecanoyl, iso-C17) + hydrogenphosphate | cytosol | 3.1.3.27 | - | -
isoheptadecanoyl-CDPdiacylglycerol-serine O-phosphatidyltransferase | CDP-1,2-diisoheptadecanoylglycerol (15-methyl-hexadecanoyl, iso-C17) + L-serine -> CMP + proton + Phosphatidylserine (15-methyl-hexadecanoyl, iso-C17) | cytosol | 2.7.8.8 | - | -
isoheptadecanoyl-phosphatidylserine decarboxylase | proton + Phosphatidylserine (15-methyl-hexadecanoyl, iso-C17) -> Carbon dioxide + Phosphatidylethanolamine (15-methyl-hexadecanoyl, iso-C17) | cytosol | 4.1.1.65 | - | -
Glycerol-3-Phosphate Dehydrogenase (NAD) | Glycerol 3-phosphate + Nicotinamide adenine dinucleotide <-> Dihydroxyacetone phosphate + proton + Nicotinamide adenine dinucleotide - reduced | cytosol | 1.1.1.94 | Brachyspira_aalborgi_PC5587_p__.RAST.CDS.2175 | -
glycerol-3-phosphate dehydrogenase (NADP) | Glycerol 3-phosphate + Nicotinamide adenine dinucleotide phosphate -> Dihydroxyacetone phosphate + proton + Nicotinamide adenine dinucleotide phosphate - reduced | cytosol | 1.1.1.94 | Brachyspira_aalborgi_PC5587_p__.RAST.CDS.2175 | -
Phosphatidylserine syntase (n-C18:0) | CDP-1,2-dioctadecanoylglycerol + L-serine -> CMP + proton + phosphatidylserine (dioctadecanoyl, n-C18:0) | cytosol | 2.7.8.8 | - | -
Phosphatidylserine decarboxylase (n-C18:0) | proton + phosphatidylserine (dioctadecanoyl, n-C18:0) -> Carbon dioxide + phosphatidylethanolamine (dioctadecanoyl, n-C18:0) | cytosol | 4.1.1.65 | - | -
apolipoprotein N acyl transferase | Acetyl-CoA + Water + 2,3,4,5-Tetrahydrodipicolinate <-> N Acetyl L 2 amino 6 oxopimelate + Coenzyme A | cytosol | 2.3.1.- | Brachyspira_aalborgi_PC5587_p__.RAST.CDS.550 | -
Glycerophosphodiester Phosphodiesterase (Glycerophosphocholine) | sn-Glycero-3-phosphocholine + Water -> Choline + Glycerol 3-phosphate + proton | cytosol | 3.1.4.2, 3.1.4.46 | Brachyspira_aalborgi_PC5587_p__.RAST.CDS.1831 | -
Lysophospholipase L1 (2-acylglycerophosphoethanolamine, n-C12:0) | 1-Acyl-sn-glycero-3-phosphoethanolamine (n-C12:0) + Water -> laurate + sn-Glycero-3-phosphoethanolamine + proton | cytosol | 3.1.1.5 | Brachyspira_aalborgi_PC5587_p__.RAST.CDS.1502 | -
Glycerophosphodiester phosphodiesterase (Glycerophosphoethanolamine) | sn-Glycero-3-phosphoethanolamine + Water -> Ethanolamine + Glycerol 3-phosphate + proton | cytosol | 3.1.4.46 | Brachyspira_aalborgi_PC5587_p__.RAST.CDS.1831 | -
Lysophospholipase L1 (2-acylglycerophosphoethanolamine, n-C14:0) | 1-Acyl-sn-glycero-3-phosphoethanolamine (n-C14:0) + Water -> sn-Glycero-3-phosphoethanolamine + proton + tetradecanoate (n-C14:0) | cytosol | 3.1.1.5 | Brachyspira_aalborgi_PC5587_p__.RAST.CDS.1502 | -
Lysophospholipase L1 (2-acylglycerophosphoethanolamine, n-C14:1) | 1-Acyl-sn-glycero-3-phosphoethanolamine (n-C14:1) + Water -> sn-Glycero-3-phosphoethanolamine + proton + tetradecenoate (n-C14:1) | cytosol | 3.1.1.5 | Brachyspira_aalborgi_PC5587_p__.RAST.CDS.1502 | -
Lysophospholipase L1 (2-acylglycerophosphoethanolamine, n-C16:0) | 1-Acyl-sn-glycero-3-phosphoethanolamine (n-C16:0) + Water -> sn-Glycero-3-phosphoethanolamine + proton + Hexadecanoate (n-C16:0) | cytosol | 3.1.1.5 | Brachyspira_aalborgi_PC5587_p__.RAST.CDS.1502 | -
Lysophospholipase L1 (2-acylglycerophosphoethanolamine, n-C16:1) | 1-Acyl-sn-glycero-3-phosphoethanolamine (n-C16:1) + Water -> sn-Glycero-3-phosphoethanolamine + proton + Hexadecenoate (n-C16:1) | cytosol | 3.1.1.5 | Brachyspira_aalborgi_PC5587_p__.RAST.CDS.1502 | -
Lysophospholipase L1 (2-acylglycerophosphoethanolamine, n-C18:0) | 1-Acyl-sn-glycero-3-phosphoethanolamine (n-C18:0) + Water -> sn-Glycero-3-phosphoethanolamine + proton + octadecanoate (n-C18:0) | cytosol | 3.1.1.5 | Brachyspira_aalborgi_PC5587_p__.RAST.CDS.1502 | -
Lysophospholipase L1 (2-acylglycerophosphoethanolamine, n-C18:1) | 1-Acyl-sn-glycero-3-phosphoethanolamine (n-C18:1) + Water -> sn-Glycero-3-phosphoethanolamine + proton + octadecenoate (n-C18:1) | cytosol | 3.1.1.5 | Brachyspira_aalborgi_PC5587_p__.RAST.CDS.1502 | -
Lysophospholipase L1 (2-acylglycerophosphoglycerol, n-C12:0) | 1-Acyl-sn-glycero-3-phosphoglycerol (n-C12:0) + Water -> laurate + Glycerophosphoglycerol + proton | cytosol | 3.1.1.5 | Brachyspira_aalborgi_PC5587_p__.RAST.CDS.1502 | -
Glycerophosphodiester phosphodiesterase (Glycerophosphoglycerol) | Glycerophosphoglycerol + Water -> Glycerol 3-phosphate + Glycerol + proton | cytosol | 3.1.4.46 | Brachyspira_aalborgi_PC5587_p__.RAST.CDS.1831 | -
Lysophospholipase L1 (2-acylglycerophosphoglycerol, n-C14:0) | 1-Acyl-sn-glycero-3-phosphoglycerol (n-C14:0) + Water -> Glycerophosphoglycerol + proton + tetradecanoate (n-C14:0) | cytosol | 3.1.1.5 | Brachyspira_aalborgi_PC5587_p__.RAST.CDS.1502 | -
Lysophospholipase L1 (2-acylglycerophosphoglycerol, n-C14:1) | 1-Acyl-sn-glycero-3-phosphoglycerol (n-C14:1) + Water -> Glycerophosphoglycerol + proton + tetradecenoate (n-C14:1) | cytosol | 3.1.1.5 | Brachyspira_aalborgi_PC5587_p__.RAST.CDS.1502 | -
Lysophospholipase L1 (2-acylglycerophosphoglycerol, n-C16:0) | 1-Acyl-sn-glycero-3-phosphoglycerol (n-C16:0) + Water -> Glycerophosphoglycerol + proton + Hexadecanoate (n-C16:0) | cytosol | 3.1.1.5 | Brachyspira_aalborgi_PC5587_p__.RAST.CDS.1502 | -
Lysophospholipase L1 (2-acylglycerophosphoglycerol, n-C16:1) | 1-Acyl-sn-glycero-3-phosphoglycerol (n-C16:1) + Water -> Glycerophosphoglycerol + proton + Hexadecenoate (n-C16:1) | cytosol | 3.1.1.5 | Brachyspira_aalborgi_PC5587_p__.RAST.CDS.1502 | -
Lysophospholipase L1 (2-acylglycerophosphoglycerol, n-C18:0) | 1-Acyl-sn-glycero-3-phosphoglycerol (n-C18:0) + Water -> Glycerophosphoglycerol + proton + octadecanoate (n-C18:0) | cytosol | 3.1.1.5 | Brachyspira_aalborgi_PC5587_p__.RAST.CDS.1502 | -
Lysophospholipase L1 (2-acylglycerophosphoglycerol, n-C18:1) | 1-Acyl-sn-glycero-3-phosphoglycerol (n-C18:1) + Water -> Glycerophosphoglycerol + proton + octadecenoate (n-C18:1) | cytosol | 3.1.1.5 | Brachyspira_aalborgi_PC5587_p__.RAST.CDS.1502 | -
Lysophospholipase L2 (2-acylglycerophosphotidate, n-C12:0) | 2-dodecanoyl-sn-glycerol 3-phosphate + Water -> laurate + Glycerol 3-phosphate + 2 proton | cytosol | 3.1.1.5 | Brachyspira_aalborgi_PC5587_p__.RAST.CDS.1502 | -
Lysophospholipase L2 (2-acylglycerophosphotidate, n-C14:0) | 2-tetradecanoyl-sn-glycerol 3-phosphate + Water -> Glycerol 3-phosphate + 2 proton + tetradecanoate (n-C14:0) | cytosol | 3.1.1.5 | Brachyspira_aalborgi_PC5587_p__.RAST.CDS.1502 | -
Lysophospholipase L2 (2-acylglycerophosphotidate, n-C14:1) | 2-tetradec-7-enoyl-sn-glycerol 3-phosphate + Water -> Glycerol 3-phosphate + 2 proton + tetradecenoate (n-C14:1) | cytosol | 3.1.1.5 | Brachyspira_aalborgi_PC5587_p__.RAST.CDS.1502 | -
Lysophospholipase L2 (2-acylglycerophosphotidate, n-C16:0) | 2-hexadecanoyl-sn-glycerol 3-phosphate + Water -> Glycerol 3-phosphate + 2 proton + Hexadecanoate (n-C16:0) | cytosol | 3.1.1.5 | Brachyspira_aalborgi_PC5587_p__.RAST.CDS.1502 | -
Lysophospholipase L2 (2-acylglycerophosphotidate, n-C16:1) | 2-hexadec-9-enoyl-sn-glycerol 3-phosphate + Water -> Glycerol 3-phosphate + 2 proton + Hexadecenoate (n-C16:1) | cytosol | 3.1.1.5 | Brachyspira_aalborgi_PC5587_p__.RAST.CDS.1502 | -
Lysophospholipase L2 (2-acylglycerophosphotidate, n-C18:0) | 2-octadecanoyl-sn-glycerol 3-phosphate + Water -> Glycerol 3-phosphate + 2 proton + octadecanoate (n-C18:0) | cytosol | 3.1.1.5 | Brachyspira_aalborgi_PC5587_p__.RAST.CDS.1502 | -
Lysophospholipase L2 (2-acylglycerophosphotidate, n-C18:1) | 2-octadec-11-enoyl-sn-glycerol 3-phosphate + Water -> Glycerol 3-phosphate + 2 proton + octadecenoate (n-C18:1) | cytosol | 3.1.1.5 | Brachyspira_aalborgi_PC5587_p__.RAST.CDS.1502 | -
Lysophospholipase L2 (2-acylglycerophosphoethanolamine, n-C12:0) | 2-Acyl-sn-glycero-3-phosphoethanolamine (n-C12:0) + Water -> laurate + sn-Glycero-3-phosphoethanolamine + proton | cytosol | 3.1.1.5 | Brachyspira_aalborgi_PC5587_p__.RAST.CDS.1502 | -
Lysophospholipase L2 (2-acylglycerophosphoethanolamine, n-C14:0) | 2-Acyl-sn-glycero-3-phosphoethanolamine (n-C14:0) + Water -> sn-Glycero-3-phosphoethanolamine + proton + tetradecanoate (n-C14:0) | cytosol | 3.1.1.5 | Brachyspira_aalborgi_PC5587_p__.RAST.CDS.1502 | -
Lysophospholipase L2 (2-acylglycerophosphoethanolamine, n-C14:1) | 2-Acyl-sn-glycero-3-phosphoethanolamine (n-C14:1) + Water -> sn-Glycero-3-phosphoethanolamine + proton + tetradecenoate (n-C14:1) | cytosol | 3.1.1.5 | Brachyspira_aalborgi_PC5587_p__.RAST.CDS.1502 | -
Lysophospholipase L2 (2-acylglycerophosphoethanolamine, n-C16:0) | 2-Acyl-sn-glycero-3-phosphoethanolamine (n-C16:0) + Water -> sn-Glycero-3-phosphoethanolamine + proton + Hexadecanoate (n-C16:0) | cytosol | 3.1.1.5 | Brachyspira_aalborgi_PC5587_p__.RAST.CDS.1502 | -
Lysophospholipase L2 (2-acylglycerophosphoethanolamine, n-C16:1) | 2-Acyl-sn-glycero-3-phosphoethanolamine (n-C16:1) + Water -> sn-Glycero-3-phosphoethanolamine + proton + Hexadecenoate (n-C16:1) | cytosol | 3.1.1.5 | Brachyspira_aalborgi_PC5587_p__.RAST.CDS.1502 | -
Lysophospholipase L2 (2-acylglycerophosphoethanolamine, n-C18:0) | 2-Acyl-sn-glycero-3-phosphoethanolamine (n-C18:0) + Water -> sn-Glycero-3-phosphoethanolamine + proton + octadecanoate (n-C18:0) | cytosol | 3.1.1.5 | Brachyspira_aalborgi_PC5587_p__.RAST.CDS.1502 | -
Lysophospholipase L2 (2-acylglycerophosphoethanolamine, n-C18:1) | 2-Acyl-sn-glycero-3-phosphoethanolamine (n-C18:1) + Water -> sn-Glycero-3-phosphoethanolamine + proton + octadecenoate (n-C18:1) | cytosol | 3.1.1.5 | Brachyspira_aalborgi_PC5587_p__.RAST.CDS.1502 | -
Lysophospholipase L2 (2-acylglycerophosphoglycerol, n-C12:0) | 2-Acyl-sn-glycero-3-phosphoglycerol (n-C12:0) + Water -> laurate + Glycerophosphoglycerol + proton | cytosol | 3.1.1.5 | Brachyspira_aalborgi_PC5587_p__.RAST.CDS.1502 | -
Lysophospholipase L2 (2-acylglycerophosphoglycerol, n-C14:0) | 2-Acyl-sn-glycero-3-phosphoglycerol (n-C14:0) + Water -> Glycerophosphoglycerol + proton + tetradecanoate (n-C14:0) | cytosol | 3.1.1.5 | Brachyspira_aalborgi_PC5587_p__.RAST.CDS.1502 | -
Lysophospholipase L2 (2-acylglycerophosphoglycerol, n-C14:1) | 2-Acyl-sn-glycero-3-phosphoglycerol (n-C14:1) + Water -> Glycerophosphoglycerol + proton + tetradecenoate (n-C14:1) | cytosol | 3.1.1.5 | Brachyspira_aalborgi_PC5587_p__.RAST.CDS.1502 | -
Lysophospholipase L2 (2-acylglycerophosphoglycerol, n-C16:0) | 2-Acyl-sn-glycero-3-phosphoglycerol (n-C16:0) + Water -> Glycerophosphoglycerol + proton + Hexadecanoate (n-C16:0) | cytosol | 3.1.1.5 | Brachyspira_aalborgi_PC5587_p__.RAST.CDS.1502 | -
Lysophospholipase L2 (2-acylglycerophosphoglycerol, n-C16:1) | 2-Acyl-sn-glycero-3-phosphoglycerol (n-C16:1) + Water -> Glycerophosphoglycerol + proton + Hexadecenoate (n-C16:1) | cytosol | 3.1.1.5 | Brachyspira_aalborgi_PC5587_p__.RAST.CDS.1502 | -
Lysophospholipase L2 (2-acylglycerophosphoglycerol, n-C18:0) | 2-Acyl-sn-glycero-3-phosphoglycerol (n-C18:0) + Water -> Glycerophosphoglycerol + proton + octadecanoate (n-C18:0) | cytosol | 3.1.1.5 | Brachyspira_aalborgi_PC5587_p__.RAST.CDS.1502 | -
Lysophospholipase L2 (2-acylglycerophosphoglycerol, n-C18:1) | 2-Acyl-sn-glycero-3-phosphoglycerol (n-C18:1) + Water -> Glycerophosphoglycerol + proton + octadecenoate (n-C18:1) | cytosol | 3.1.1.5 | Brachyspira_aalborgi_PC5587_p__.RAST.CDS.1502 | -